Histidine biosynthesis in Alcanivorax borkumensis SK2

Genome GCF_000009365.1 (Gammaproteobacteria); 10 of 11 orthologous groups present.

- PrsA, Phosphoribosylpyrophosphate synthetase (COG0462; EC 2.7.6.1): ABO_RS02690 (WP_011587804.1, 319 aa)
- HisG, ATP phosphoribosyltransferase (COG0040; EC 2.4.2.17): ABO_RS02910 (WP_011587847.1, 214 aa)
- HisI2, Phosphoribosyl-ATP pyrophosphohydrolase (COG0140; EC 3.6.1.31): ABO_RS11550 (WP_011589524.1, 111 aa)
- HisI1, Phosphoribosyl-AMP cyclohydrolase (COG0139; EC 3.5.4.19): ABO_RS10960 (WP_011589412.1, 142 aa)
- HisA, Phosphoribosylformimino-5-aminoimidazole carboxamide ribonucleotide (ProFAR) isomerase (COG0106; EC 5.3.1.16): ABO_RS11695 (WP_035459508.1, 246 aa)
- HisF, Imidazole glycerol-phosphate, synthase subunit (COG0107; EC 4.3.2.10): ABO_RS11690 (WP_011589553.1, 258 aa)
- HisH, Imidazole glycerol-phosphate synthase, glutamine amidotransferase subunit (COG0118; EC 4.3.2.10): ABO_RS11700 (WP_011589555.1, 213 aa)
- HisB2, Imidazole glycerol-phosphate dehydratase (COG0131; EC 4.2.1.19): ABO_RS11705 (WP_011589556.1, 204 aa)
- HisB1/GmhB, Histidinol phosphatase, HAD superfamily (COG0241; EC 3.1.3.15): ABO_RS00035 (WP_011587305.1, 182 aa)
- HisD, Histidinol dehydrogenase (COG0141; EC 1.1.1.23): ABO_RS02915 (WP_011587848.1, 433 aa)
Not found in this genome: HIS2 (COG1387)
